L-tyrosine biosynthesis in Paenarthrobacter aurescens

Class: Amino-acid biosynthesis. Proteins placed by automatic annotation (unreviewed entries).

Sub-pathway: (4-hydroxyphenyl)pyruvate from prephenate (NAD(+) route)
Step 1 of 1: prephenate dehydrogenase (EC 1.3.1.12). Genes: AAU01_29380 (A0A4Y3NFZ6)
  prephenate + NAD(+) = 3-(4-hydroxyphenyl)pyruvate + CO2 + NADH [RHEA:13869]
